Photosynthesis > photophosphorylation > chlororespiration > NADH dehydrogenase-like (NDH) complex > assembly and maintenance > assembly factor (CRR3)
Beta vulgaris, MapMan bin assignment (PLAZA 5.0)

Identifier: 1.1.8.1.6.4
Parent bin: Photosynthesis > photophosphorylation > chlororespiration > NADH dehydrogenase-like (NDH) complex > assembly and maintenance

Genes assigned to this bin (1):
- EL10Ac1g01492
